Neisseria gonorrhoeae TUM15748

Carbohydrate-active enzymes of this genome, by CAZy family (locus or protein name [GenBank protein]).
Taxonomy ID: 485
Lineage: cellular organisms; Bacteria; Pseudomonadati; Pseudomonadota; Betaproteobacteria; Neisseriales; Neisseriaceae; Neisseria
Glycoside Hydrolases (GH) in 11 proteins; GlycosylTransferases (GT) in 31 proteins; Carbohydrate Esterases (CE) in 1 proteins; Carbohydrate-Binding Modules (CBM) in 3 proteins

GH3 (1): TUM15748C_15180 (NagZ) [BCD77875.1]
GH23 (2): TUM15748C_22350 [BCD78592.1]; TUM15748C_10440 [BCD77401.1]
GH23+CBM50+CBM50 (1): TUM15748C_05690 [BCD76926.1]
GH65 (3): TUM15748C_16400 (fragment) [BCD77997.1]; TUM15748C_16410 (fragment) [BCD77998.1]; TUM15748C_16420 (fragment) [BCD77999.1]
GH102 (1): TUM15748C_21490 [BCD78506.1]
GH103 (1): TUM15748C_05860 [BCD76943.1]
GH104 (1): TUM15748C_07740 [BCD77131.1]
GHnc (1): TUM15748C_18300 [BCD78187.1]
GT2 (7): TUM15748C_22520 (fragment) [BCD78609.1]; TUM15748C_14520 (fragment) [BCD77809.1]; TUM15748C_04190 (fragment) [BCD76776.1]; TUM15748C_02320 [BCD76589.1]; TUM15748C_22560 (fragment) [BCD78613.1]; TUM15748C_22570 (fragment) [BCD78614.1]; TUM15748C_14530 (fragment) [BCD77810.1]
GT4 (10): TUM15748C_02310 [BCD76588.1]; TUM15748C_21720 (fragment) [BCD78529.1]; TUM15748C_18670 (fragment) [BCD78224.1]; TUM15748C_12390 (fragment) [BCD77596.1]; TUM15748C_21710 (fragment) [BCD78528.1]; TUM15748C_15650 [BCD77922.1]; TUM15748C_15640 [BCD77921.1]; TUM15748C_12400 (fragment) [BCD77597.1]; TUM15748C_18680 (fragment) [BCD78225.1]; TUM15748C_12380 (fragment) [BCD77595.1]
GT8 (2): TUM15748C_22540 (fragment) [BCD78611.1]; TUM15748C_22550 (fragment) [BCD78612.1]
GT9 (2): TUM15748C_09980 [BCD77355.1]; TUM15748C_20380 (fragment) [BCD78395.1]
GT19 (1): TUM15748C_18870 (LpxB) [BCD78244.1]
GT25 (2): TUM15748C_22530 [BCD78610.1]; TUM15748C_22580 [BCD78615.1]
GT28 (1): TUM15748C_16070 (MurG) [BCD77964.1]
GT30 (1): TUM15748C_20190 [BCD78376.1]
GT51 (2): TUM15748C_16720 (MtgA) [BCD78029.1]; TUM15748C_15510 (MrcA) [BCD77908.1]
GT52 (1): TUM15748C_10790 [BCD77436.1]
GT104 (1): TUM15748C_09550 [BCD77312.1]
GT119 (1): TUM15748C_16080 [BCD77965.1]
CE11 (1): TUM15748C_21640 (LpxC) [BCD78521.1]
CBM50 (2): TUM15748C_19800 [BCD78337.1]; TUM15748C_10630 [BCD77420.1]